XMP biosynthesis via de novo pathway in Blautia segnis

Class: Purine metabolism. Proteins placed by automatic annotation (unreviewed entries).

Sub-pathway: XMP from IMP
Step 1 of 1: IMP dehydrogenase (EC 1.1.1.205). Genes: guaB (H8S54_11795, A0A8I0AFN1)
  IMP + NAD(+) + H2O = XMP + NADH + H(+) [RHEA:11708]
